Organism: Anthoceros agrestis
Source: MapMan bin assignment (PLAZA 5.0)

Genes assigned to this bin (1):
- AagrBONN_evm.TU.Sc2ySwM_368.1872

MapMan bin: Protein biosynthesis > organelle machinery > mitochondrial ribosome > large ribosomal subunit proteome > component mtRPL18
Identifier: 17.7.1.1.17
Parent bin: Protein biosynthesis > organelle machinery > mitochondrial ribosome > large ribosomal subunit proteome
